One subsystem of Path2Models BMID000000142356, a genome-scale metabolic model of Streptomyces hygroscopicus subsp. jinggangensis (strain 5008): 8 reactions and 7 genes.
The model assigns no subsystems; reactions are grouped by the KEGG pathway of their KEGG reaction, so a group may be only a fragment of its pathway. Arrows are two-way because the pipeline did not curate directions.

reaction | equation | compartment | EC | gene rule | PMID
Pyridoxamine:oxygen oxidoreductase (deaminating) | H2O + dioxygen + pyridoxaminium(1+) <=> NH4(+) + hydrogen peroxide + pyridoxal | intracellular | 1.4.3.5 | SHJG_4730 or SHJG_4754 | -
Pyridoxamine-5'-phosphate:oxygen oxidoreductase (deaminating) | H2O + pyridoxamine 5'-phosphate(1-) + dioxygen <=> NH4(+) + pyridoxal 5'-phosphate + hydrogen peroxide | intracellular | 1.4.3.5 | SHJG_4730 or SHJG_4754 | -
Pyridoxal 5-phosphate synthase | H(+) + pyridoxal 5'-phosphate + 3 H2O + L-glutamate + phosphate <=> D-ribulose 5-phosphate(2-) + L-glutamine zwitterion + D-glyceraldehyde 3-phosphate | intracellular | 4.3.3.6 | SHJG_2946 or SHJG_2947 | -
Pyridoxine 5-phosphate:oxygen oxidoreductase | dioxygen + pyridoxine 5'-phosphate(2-) <=> pyridoxal 5'-phosphate + hydrogen peroxide | intracellular | 1.4.3.5 | SHJG_4730 or SHJG_4754 | -
Pyridoxine:oxygen oxidoreductase (deaminating) | dioxygen + pyridoxine <=> hydrogen peroxide + pyridoxal | intracellular | 1.1.3.12, 1.4.3.5 | SHJG_4730 or SHJG_4754 | -
Pyridoxine:NADP+ 4-oxidoreductase | H(+) + pyridoxal + NADPH <=> pyridoxine + NADP(+) | intracellular | 1.1.1.65 | SHJG_4730 or SHJG_4754 | -
O-Phospho-4-hydroxy-L-threonine phospho-lyase (adding water) | H2O + 4-(phosphonooxy)-L-threonine <=> 4-hydroxy-L-threonine + phosphate | intracellular | 4.2.3.1 | SHJG_4825 or SHJG_6436 | -
O-Phospho-4-hydroxy-L-threonine:2-oxoglutarate aminotransferase | 2-oxoglutarate + 4-(phosphonooxy)-L-threonine <=> (R)-3-hydroxy-2-oxo-4-(phosphonatoooxy)butanoate + L-glutamate | intracellular | 2.6.1.52 | SHJG_4773 | -

Genes: SHJG_2946, SHJG_2947, SHJG_4730, SHJG_4754, SHJG_4825, SHJG_6436, SHJG_4773

Subsystem: Vitamin B6 metabolism